One subsystem of EMBL GEMs Mycoplasma bovigenitalium 51080, a genome-scale metabolic model of Mycoplasma bovigenitalium 51080: 4 reactions and 4 genes.
The model file names no subsystems; reactions are grouped by the subsystem or pathway that their identifiers have in BiGG, VMH, KEGG or MetaCyc, so a group may be only a fragment of its pathway.

reaction | equation | compartment | EC | gene rule | PMID
Acetate kinase | Acetate + ATP <-> Acetyl phosphate + ADP | cytosol | 2.7.2.15 | WP_004419354.1 or WP_004420683.1 | -
Phosphotransacetylase | Acetyl-CoA + Phosphate <-> Acetyl phosphate + CoA | cytosol | 2.3.1.8 | WP_004419356.1 | -
Alcohol dehydrogenase  reverse rxn  acetaldehyde   ethanol | Acetaldehyde + H+ + NADH -> Ethanol + NAD+ | cytosol | 1.1.1.71 | WP_004421456.1 | -
Alcohol dehydrogenase (ethanol) | Ethanol + NAD+ <-> Acetaldehyde + H+ + NADH | cytosol | 1.1.1.71 | WP_004421456.1 | -

Genes: WP_004419354.1, WP_004420683.1, WP_004421456.1, WP_004419356.1

Subsystem: Pyruvate metabolism